A KEGG organism pathway
Organism: Sphingomonas alpina (Prokaryotes > Bacteria > Alphaproteobacteria > Sphingomonas)
Genes are placed on KEGG's reference pathway by orthology. The organism may not use every step.

## Reaction sequence 1
(1) D-Fructose 6-phosphate <=> D-Mannose 6-phosphate. D-Mannose 6-phosphate <=> D-Fructose 6-phosphate (R00772, EC 5.3.1.8). Catalysed by mannose-6-phosphate isomerase: H3Z74_01375.
(2) D-Mannose 6-phosphate <=> D-Mannose 1-phosphate (R01818, EC 5.4.2.8). Catalysed by phosphomannomutase: H3Z74_22285.
(3) D-Mannose 1-phosphate => GDP-mannose. GTP + D-Mannose 1-phosphate <=> Diphosphate + GDP-mannose (R00885, EC 2.7.7.13). Catalysed by mannose-1-phosphate guanylyltransferase: H3Z74_02190.

## Further reactions
  GDP-mannose => GDP-4-dehydro-6-deoxy-D-mannose. GDP-mannose <=> GDP-4-dehydro-6-deoxy-D-mannose + H2O (R00888, EC 4.2.1.47). Catalysed by GDPmannose 4,6-dehydratase: gmd (H3Z74_12625), H3Z74_12655.
  D-Fructose => D-Fructose 6-phosphate. ATP + D-Fructose <=> ADP + D-Fructose 6-phosphate (R00760, EC 2.7.1.4). Catalysed by fructokinase: H3Z74_04170.
  D-Fructose 1,6-bisphosphate => D-Fructose 6-phosphate. D-Fructose 1,6-bisphosphate + H2O <=> D-Fructose 6-phosphate + Orthophosphate (R00762, EC 3.1.3.11). Catalysed by fructose-1,6-bisphosphatase II / sedoheptulose-1,7-bisphosphatase: glpX (H3Z74_02290).
  D-Fructose 1,6-bisphosphate <=> D-Glyceraldehyde 3-phosphate. D-Fructose 1,6-bisphosphate <=> Glycerone phosphate + D-Glyceraldehyde 3-phosphate (R01068, EC 4.1.2.13). Catalysed by fructose-bisphosphate aldolase, class I: H3Z74_10845.
  D-Fructose 1-phosphate <=> Glycerone phosphate + D-Glyceraldehyde (R02568, EC 4.1.2.13). Catalysed by fructose-bisphosphate aldolase, class I: H3Z74_10845.
  L-Rhamnose <=> L-Rhamnulose (R02437, EC 5.3.1.14). Catalysed by L-rhamnose isomerase / sugar isomerase: H3Z74_19545.
  D-Allose 6-phosphate <=> D-Allulose 6-phosphate (R09030, EC 5.3.1.6). Catalysed by ribose 5-phosphate isomerase B: rpiB (H3Z74_19715).
  D-Mannitol 1-phosphate <=> Mannitol. D-Mannitol 1-phosphate + H2O <=> Mannitol + Orthophosphate (R02167, EC 3.1.3.22). Catalysed by mannitol-1-/sugar-/sorbitol-6-phosphatase: H3Z74_13030.

## Compounds on the reference map, across all species
D-Fructose 6-phosphate; D-Fructose; GDP-mannose; Glycerone phosphate; D-Glyceraldehyde 3-phosphate; D-Mannose; (S)-Lactate; L-Sorbose; alpha-D-Glucose; D-Mannose 6-phosphate; GDP-L-fucose; D-Fructose 1,6-bisphosphate; Mannitol; (S)-Lactaldehyde; Mannan; L-Rhamnose; D-Glyceraldehyde; D-Mannose 1-phosphate; D-Mannitol 1-phosphate; beta-D-Fructose 2,6-bisphosphate; D-Sorbitol; L-Rhamnulose; GDP-D-mannuronate; L-Fucose; D-Fructose 1-phosphate; Sorbitol 6-phosphate; L-Fuculose 1-phosphate; L-Rhamnulose 1-phosphate; GDP-4-dehydro-6-deoxy-D-mannose; Fructan; D-Allose; L-Fuconate; L-Fuculose; (Alginate)n; L-Rhamnonate; L-Rhamnofuranose; 1,4-beta-D-Mannan; Sorbose 1-phosphate; D-Allose 6-phosphate; GDP-6-deoxy-D-talose; L-Fucose 1-phosphate; L-Rhamnono-1,4-lactone; GDP-6-deoxy-D-mannose; beta-D-Fructose 2-phosphate; 2-Dehydro-3-deoxy-L-fuconate; 2-Dehydro-3-deoxy-L-rhamnonate; (beta-D-Mannuronate)n; Oligouronide with 4-deoxy-alpha-L-erythro-hex-4-enopyranuronosyl group; ADP-mannose; 2-(alpha-D-Mannosyl)-3-phosphoglycerate; 2-O-(alpha-D-Mannosyl)-D-glycerate; L-Fucono-1,5-lactone; D-Allulose 6-phosphate; 2,4-Diketo-3-deoxy-L-fuconate; beta-L-Fucopyranose

The pathway described above: Fructose and mannose metabolism - Sphingomonas alpina
KEGG pathway spap00051
Class: Metabolism > Carbohydrate metabolism

## Modules complete in this genome
  GDP-Man biosynthesis, Fru-6P => GDP-Man (M01000)

## Related pathways
  Glycolysis / Gluconeogenesis; Galactose metabolism; Ascorbate and aldarate metabolism; Amino sugar and nucleotide sugar metabolism; Pyruvate metabolism
